# Pantothenate and CoA biosynthesis - Besnoitia besnoiti
KEGG pathway bbes00770
Organism: Besnoitia besnoiti (Eukaryotes > Protists > Alveolates > Apicomplexans)
Genes are placed on KEGG's reference pathway by orthology. The organism may not use every step.
Only part of this genome's gene assignments is listed here.
Class: Metabolism > Metabolism of cofactors and vitamins

Reactions
* L-Valine <=> 3-Methyl-2-oxobutanoic acid. L-Valine + 2-Oxoglutarate <=> 3-Methyl-2-oxobutanoic acid + L-Glutamate (R01214, EC 2.6.1.42). Catalysed by branched-chain amino acid aminotransferase: BESB_063580.
